One subsystem of EMBL GEMs Paracoccus sphaerophysae HAMBI 3106, a genome-scale metabolic model of Paracoccus sphaerophysae HAMBI 3106: 3 reactions and 2 genes.
The model file names no subsystems; reactions are grouped by the subsystem or pathway that their identifiers have in BiGG, VMH, KEGG or MetaCyc, so a group may be only a fragment of its pathway.

- Dihydroneopterin → Glycolaldehyde + 2 Amino 4 hydroxy 6 hydroxymethyl 7 8 dihydropteridine in the cytosol. Dihydroneopterin aldolase, encoded by WP_036720660.1.
- 4-Aminobenzoate + 2 Amino 4 hydroxy 6 hydroxymethyl 7 8 dihydropteridine → Dihydropteroate + H2O in the cytosol. Dihydropteroate synthase, encoded by WP_052042191.1.
- Chorismate + Ammonium → 4-amino-4-deoxychorismate + H2O in the cytosol. PABB (EC 2.6.1.85), no gene assigned.

Genes: WP_036720660.1, WP_052042191.1

Subsystem: Folate biosynthesis